# Methane metabolism - Georgenia sp. TF02-10
KEGG pathway gew00680
Organism: Georgenia sp. TF02-10 (Prokaryotes > Bacteria > Actinomycetota > Georgenia)
Genes are placed on KEGG's reference pathway by orthology. The organism may not use every step.
Only part of this genome's gene assignments is listed here.
Class: Metabolism > Energy metabolism

Serine biosynthesis, glycerate-3P => serine (module M00020, complete in this genome):
Step 1: 3-Phospho-D-glycerate => 3-Phosphonooxypyruvate. 3-Phospho-D-glycerate + NAD+ <=> 3-Phosphonooxypyruvate + NADH + H+ (R01513, EC 1.1.1.95). Catalysed by D-3-phosphoglycerate dehydrogenase / 2-oxoglutarate reductase: serA (MF406_06990).
Step 2: 3-Phosphonooxypyruvate => O-Phospho-L-serine. O-Phospho-L-serine + 2-Oxoglutarate <=> 3-Phosphonooxypyruvate + L-Glutamate (R04173, EC 2.6.1.52). Catalysed by phosphoserine aminotransferase: serC (MF406_03860).
Step 3: O-Phospho-L-serine => L-Serine. O-Phospho-L-serine + H2O <=> L-Serine + Orthophosphate (R00582, EC 3.1.3.3). Catalysed by phosphoserine phosphatase: serB (MF406_07645).

Further reactions:
* 2-Phospho-D-glycerate <=> Phosphoenolpyruvate. 2-Phospho-D-glycerate <=> Phosphoenolpyruvate + H2O (R00658, EC 4.2.1.11). Catalysed by enolase 1/2/3: eno (MF406_04890).
* Oxaloacetate => (S)-Malate. (S)-Malate + NAD+ <=> Oxaloacetate + NADH + H+ (R00342, EC 1.1.1.37). Catalysed by malate dehydrogenase: MF406_15180.
* Acetyl phosphate <=> Acetyl-CoA. Acetyl-CoA + Orthophosphate <=> CoA + Acetyl phosphate (R00230, EC 2.3.1.8). Catalysed by phosphate acetyltransferase: pta (MF406_15380).
* Acetate <=> Acetyl-CoA. ATP + Acetate + CoA <=> AMP + Diphosphate + Acetyl-CoA (R00235, EC 6.2.1.1). Catalysed by acetyl-CoA synthetase: acs (MF406_02875).
* Coenzyme F420-0 => Coenzyme F420-1. Coenzyme F420-0 + GTP + L-Glutamate <=> Coenzyme F420-1 + GDP + Orthophosphate (R09399, EC 6.3.2.31). Catalysed by dehydro coenzyme F420 reductase / coenzyme F420-0:L-glutamate ligase / coenzyme F420-1:gamma-L-glutamate ligase: cofE (MF406_06460).
* Coenzyme F420-1 => Coenzyme F420. Coenzyme F420-1 + GTP + L-Glutamate <=> Coenzyme F420 + GDP + Orthophosphate (R09400, EC 6.3.2.34). Catalysed by dehydro coenzyme F420 reductase / coenzyme F420-0:L-glutamate ligase / coenzyme F420-1:gamma-L-glutamate ligase: cofE.
* (2R)-3-Sulfolactate => 3-Sulfopyruvate. (2R)-3-Sulfolactate + NAD+ <=> 3-Sulfopyruvate + NADH + H+ (R07136, EC 1.1.1.37). Catalysed by malate dehydrogenase: MF406_15180.
* Glycerone phosphate <=> D-Fructose 1,6-bisphosphate. D-Fructose 1,6-bisphosphate <=> Glycerone phosphate + D-Glyceraldehyde 3-phosphate (R01068, EC 4.1.2.13). Catalysed by fructose-bisphosphate aldolase, class II: MF406_02525.
* Dehydro coenzyme F420-0 => Coenzyme F420-0. Coenzyme F420-0 + FMN <=> Dehydro coenzyme F420-0 + Reduced FMN (R12720, EC 1.3.8.17). Catalysed by dehydro coenzyme F420 reductase / coenzyme F420-0:L-glutamate ligase / coenzyme F420-1:gamma-L-glutamate ligase: cofE.

Modules complete in this genome:
* Serine biosynthesis, glycerate-3P => serine (M00020)
